Pathway: Protein export - Pseudomonas viridinivis
KEGG pathway pvii03060
Organism: Pseudomonas viridinivis (Prokaryotes > Bacteria > other Gammaproteobacteria > Pseudomonas)
Projected from a reference pathway through KEGG orthologs, so not all of it need apply to this organism.
Only part of this genome's gene assignments is listed here.
Class: Genetic Information Processing > Folding, sorting and degradation

Genes
* ffs (AABC73_08945): signal recognition particle 4.5S RNA [K01983]
* secE (AABC73_25840): preprotein translocase subunit SecE [K03073]
* secF (AABC73_06185): preprotein translocase subunit SecF [K03074]
* secG (AABC73_04540): preprotein translocase subunit SecG [K03075]
* secY (AABC73_25675): preprotein translocase subunit SecY [K03076]
* yajC (AABC73_06175): preprotein translocase subunit YajC [K03210]
